RNA biosynthesis > DNA-dependent RNA polymerase (Pol) complexes > nuclear import and assembly regulation > MINIYO regulator protein
Arabidopsis thaliana, MapMan bin assignment (Mercator4 X4, Ensembl Plants 39)

Identifier: 15.1.7.1
Parent bin: RNA biosynthesis > DNA-dependent RNA polymerase (Pol) complexes > nuclear import and assembly regulation

Genes assigned to this bin (1):
- IYO (RPAP1-like, carboxy-terminal protein)
